Hypericibacter-adhaerens (paromita98/RECONSTRUCTION-OF-GENOME-SCALE-METABOLIC-MODEL): salinosporamide A biosynthesis
Organism: Hypericibacter adhaerens
12 reactions.

1. Adenosine:phosphate alpha-D-ribosyltransferase, EC 2.4.2.1
   Phosphate + Adenosine ⇌ Adenine + Ribose 1-phosphate  (cytosol)

2. Deoxyadenosine:orthophosphate ribosyltransferase, EC 2.4.2.1
   Phosphate + Deoxyadenosine ⇌ Adenine + deoxyribose-1-phosphate  (cytosol)

3. Deoxyguanosine:orthophosphate ribosyltransferase, EC 2.4.2.1
   Phosphate + Deoxyguanosine ⇌ Guanine + deoxyribose-1-phosphate  (cytosol)

4. guanosine:phosphate alpha-D-ribosyltransferase, EC 2.4.2.1
   Phosphate + Guanosine ⇌ Ribose 1-phosphate + Guanine  (cytosol)

5. inosine:phosphate alpha-D-ribosyltransferase, EC 2.4.2.1
   Phosphate + Inosine ⇌ Ribose 1-phosphate + HYXN  (cytosol)

6. Deoxyinosine:orthophosphate ribosyltransferase, EC 2.4.2.1
   Phosphate + Deoxyinosine ⇌ HYXN + deoxyribose-1-phosphate  (cytosol)

7. deoxyuridine:orthophosphate 2-deoxy-D-ribosyltransferase, EC 2.4.2.1
   Phosphate + Deoxyuridine ⇌ Uracil + deoxyribose-1-phosphate  (cytosol)

8. purine-nucleoside:phosphate ribosyltransferase, EC 2.4.2.1
   Phosphate + Nebularine ⇌ Ribose 1-phosphate + Purine  (cytosol)

9. Chorismate pyruvatemutase, EC 5.4.99.5
   Chorismate → Prephenate  (cytosol)

10. N-Ribosylnicotinamide:orthophosphate ribosyltransferase, EC 2.4.2.1
   Phosphate + N-Ribosylnicotinamide → H+ + Nicotinamide + Ribose 1-phosphate  (cytosol)

11. Nicotinate D-ribonucleoside:orthophosphate ribosyltransferase, EC 2.4.2.1
   Phosphate + Nicotinate D-ribonucleoside → H+ + Ribose 1-phosphate + Niacin  (cytosol)

12. Xanthosine:orthophosphate ribosyltransferase, EC 2.4.2.1
   Phosphate + Xanthosine → Ribose 1-phosphate + XAN  (cytosol)